Organism: Halogranum gelatinilyticum. Proteins placed by automatic annotation (unreviewed entries).

Sub-pathway: L-leucine from 3-methyl-2-oxobutanoate
Step 2 of 4: 3-isopropylmalate dehydratase (EC 4.2.1.33). Genes: SAMN04487949_2549 (A0A1G9VYQ9), leuC (SAMN04487949_2550, A0A1G9VYW6), leuC (SAMN04487949_0017, A0A1H0ABN1), leuD (SAMN04487949_0018, A0A1H0ACE1)
  (2R,3S)-3-isopropylmalate = (2S)-2-isopropylmalate [RHEA:32287]
Step 4 of 4: branched-chain-amino-acid transaminase (EC 2.6.1.42). Genes: ilvE (SAMN04487949_0443, A0A1G9PLR8)
  L-valine + 2-oxoglutarate = 3-methyl-2-oxobutanoate + L-glutamate [RHEA:24813]
  L-leucine + 2-oxoglutarate = 4-methyl-2-oxopentanoate + L-glutamate [RHEA:18321]
  L-isoleucine + 2-oxoglutarate = (S)-3-methyl-2-oxopentanoate + L-glutamate [RHEA:24801]

Pathway: L-leucine biosynthesis (amino-acid biosynthesis) in Halogranum gelatinilyticum.
